Pathway: Biofilm formation - Pseudomonas aeruginosa - Pseudomonas azerbaijanorientalis
KEGG pathway paze02025
Organism: Pseudomonas azerbaijanorientalis (Prokaryotes > Bacteria > other Gammaproteobacteria > Pseudomonas)
Projected from a reference pathway through KEGG orthologs, so not all of it need apply to this organism.
Class: Cellular Processes > Cellular community - prokaryotes

Surface colonization and subsequent biofilm formation and development provide numerous advantages to microorganisms. The main key actors relevant in the regulation of biofilm formation by Pseudomonas aeruginosa include cAMP/Vfr signaling, quorum sensing (QS) systems, Gac/Rsm pathway, and c-di-GMP signaling. cAMP/Vfr signaling regulates the transcription of hundreds of genes encoding diverse virulence factors, including the type 2 secretion system and type 3 secretion system and their associated toxins, type IV pili, and flagella. It is demonstrated that the accumulation of cAMP inhibits the attachment phase of biofilm formation. The QS systems are arranged hierarchically with the las system positively regulating both the rhl and PQS systems. These three QS systems are involved in the regulation of virulence factor production, biofilm maturation, and motility phenotypes. GacS/GacA two-component system is promoting the expression of two small regulatory RNAs, RsmY and RsmZ, which sequester the translational repressor RsmA. Titration of RsmA induces the production of sessile and biofilm determinants, whereas free RsmA leads to a planktonic and more virulent lifestyle. c-di-GMP is a ubiquitous bacterial second messenger. Synthesis and degradation of c-di-GMP is facilitated by diguanylate cyclases (DGC) and phosphodiesterases (PDE). High intracellular levels of c-di-GMP evoke the processes leading to the production of biofilm matrix, while a decrease in its level causes an increase in cell motility and transition into the planktonic forms of growth.

Interactions and regulation (reference wiring, genes placed by orthology)
  Key: -> activation, -| inhibition, => induced expression, =| repressed expression, --- binding, -+- dissociation, ..> indirect effect, -/- lost interaction, ... state change.
  the complex of KSS91_27055 [chpC] + KSS91_27070 [pilI] + KSS91_27065 [pilJ] + KSS91_27060 [chpA] -> pilH; pilG (phosphorylation)
  crp/KSS91_01565 [crp]/KSS91_21640 [crp] =| KSS91_20985 [flrA]
  KSS91_08155 [sagS] -> KSS91_20930 [hptB] (phosphorylation)
  KSS91_20930 [hptB] -> KSS91_20935 [hsbR] (phosphorylation)
  KSS91_20935 [hsbR] -| KSS91_20940 [hsbA] (phosphorylation)
  KSS91_20940 [hsbA] -| flgM
  flgM -| KSS91_20865 [fliA]
  KSS91_22070 [two-component system, sensor histidine kinase] -> KSS91_20930 [hptB] (phosphorylation)
  KSS91_16480 [two-component system, sensor histidine kinase] -> KSS91_20930 [hptB] (phosphorylation)
  KSS91_25295 [ladS] -> KSS91_22140 [barA]
  KSS91_22140 [barA] -> uvrY (phosphorylation)
  csrA =| tssK group (tssK, tssB, tssC, hcp, tssG, tssH, KSS91_10720 [impL], KSS91_16985 [impL]); KSS91_08595 [algA]/KSS91_23900 [algA]
  csrA -| KSS91_23210 [sadC] (indirect effect)
  the complex of KSS91_06060 [wspA] + KSS91_06065 [wspB]/KSS91_06075 [wspD] + KSS91_06080 [wspE] -> KSS91_06090 [wspR]; KSS91_06085 [wspF] (phosphorylation)
  KSS91_06085 [wspF] -| KSS91_06060 [wspA]
  KSS91_03595 [retS] -| KSS91_22140 [barA]
  3',5'-Cyclic diGMP -> KSS91_23855 [alg44]
  3',5'-Cyclic diGMP -| KSS91_20985 [flrA]
  KSS91_20985 [flrA] =| KSS91_08595 [algA]/KSS91_23900 [algA]

Genes
  KSS91_27065: type IV pili methyl-accepting chemotaxis transducer N-terminal domain-containing protein [K02660]
  KSS91_27070: chemotaxis protein CheW [K02659]
  KSS91_27060: Hpt domain-containing protein [K06596]
  KSS91_27055: chemotaxis protein CheW [K06598]
  pilH (KSS91_27075): twitching motility response regulator PilH [K02658]
  pilG (KSS91_27080): twitching motility response regulator PilG [K02657]
  cpdA (KSS91_03000): 3',5'-cyclic-AMP phosphodiesterase [K03651; EC 3.1.4.53]
  KSS91_01565: Crp/Fnr family transcriptional regulator [K10914]
  KSS91_21640: cyclic nucleotide-binding domain-containing protein [K10914]
  crp (KSS91_26135): cAMP-activated global transcriptional regulator CRP [K10914]
  KSS91_20985: sigma-54 dependent transcriptional regulator [K10941]
  trpE (KSS91_26165): anthranilate synthase component I [K01657; EC 4.1.3.27]
  KSS91_26155: aminodeoxychorismate/anthranilate synthase component II [K01658; EC 4.1.3.27]
  KSS91_22140: response regulator [K07678; EC 2.7.13.3]
  KSS91_25295: response regulator [K20971]
  KSS91_03595: response regulator [K20972]
  uvrY (KSS91_13030): UvrY/SirA/GacA family response regulator transcription factor [K07689]
  csrA (KSS91_07580): carbon storage regulator CsrA [K03563]
  csrA (KSS91_09865): carbon storage regulator CsrA [K03563]
  csrA (KSS91_10015): carbon storage regulator CsrA [K03563]
  csrA (KSS91_12400): carbon storage regulator CsrA [K03563]
  csrA (KSS91_22375): carbon storage regulator CsrA [K03563]
  KSS91_08155: response regulator [K20973; EC 2.7.13.3]
  KSS91_22070: response regulator [K20974; EC 2.7.13.3]
  KSS91_16480: PAS-domain containing protein [K20975; EC 2.7.13.3]
  KSS91_20930: Hpt domain-containing protein [K20976]
  KSS91_20935: fused response regulator/phosphatase [K20977]
  KSS91_20940: STAS domain-containing protein [K20978]
  flgM (KSS91_22285): flagellar biosynthesis anti-sigma factor FlgM [K02398]
  KSS91_20865: RNA polymerase sigma factor FliA [K02405]
  KSS91_10720: type VI secretion protein VasK [K11891]
  KSS91_16985: type VI secretion protein VasK [K11891]
  tssK (KSS91_17040): type VI secretion system baseplate subunit TssK [K11893]
  tssB (KSS91_17050): type VI secretion system contractile sheath small subunit [K11901]
  tssC (KSS91_17045): type VI secretion system contractile sheath large subunit [K11900]
  hcp (KSS91_17025): type VI secretion system tube protein Hcp [K11903]
  tssG (KSS91_16970): type VI secretion system baseplate subunit TssG [K11895]
  tssH (KSS91_17020): type VI secretion system ATPase TssH [K11907]
  KSS91_06060: methyl-accepting chemotaxis protein [K13487]
  KSS91_06080: hybrid sensor histidine kinase/response regulator [K13490]
  KSS91_06065: chemotaxis protein CheW [K13488]
  KSS91_06075: chemotaxis protein CheW [K13489]
  KSS91_06085: chemotaxis response regulator protein-glutamate methylesterase [K13491; EC 3.1.1.61]
  KSS91_06090: PleD family two-component system response regulator [K11444; EC 2.7.7.65]
  KSS91_23210: GGDEF domain-containing protein [K21019; EC 2.7.7.65]
  KSS91_15735: EAL domain-containing protein [K21023; EC 2.7.7.65]
  KSS91_23370: EAL domain-containing protein [K21024; EC 3.1.4.52]
  KSS91_08595: mannose-1-phosphate guanylyltransferase/mannose-6-phosphate isomerase [K16011; EC 2.7.7.13, 5.3.1.8]
  KSS91_23900: mannose-1-phosphate guanylyltransferase/mannose-6-phosphate isomerase [K16011; EC 2.7.7.13, 5.3.1.8]
  KSS91_23855: alginate biosynthesis protein Alg44 [K19291; EC 2.4.1.33]
